Galactose metabolism in Catenuloplanes japonicus NRRL B 16061
Subsystem of EMBL GEMs Catenuloplanes japonicus NRRL B 16061, a genome-scale metabolic model of Catenuloplanes japonicus NRRL B 16061. It holds 4 reactions and 3 genes.
The model file names no subsystems; reactions are grouped by the subsystem or pathway that their identifiers have in BiGG, VMH, KEGG or MetaCyc, so a group may be only a fragment of its pathway.

reaction | equation | compartment | EC | gene rule | PMID
GALT: Galactose 1 phosphate uridylyltransferase | Alpha-D-Galactose 1-phosphate + H+ + UTP <=> Diphosphate + UDPgalactose | cytosol | 2.7.7.64 | WP_033339480.1 | -
RAFGH: Raffinose galactohydrolase | H2O + Raffinose => D-Galactose + Sucrose | cytosol | 3.2.1.22 | WP_085066176.1 | -
GLCAASE3: Beta-glucuronidase (tryptophanyl) | H2O + Tryptophanyl-beta-D-glucuronide => D-Glucuronate + H+ + L-Tryptophan | cytosol | - | WP_033337824.1 | -
GLCURT: Glucuronosyltransferase (tryptophanyl) | L-Tryptophan + UDP-D-glucuronate <=> UDP + Tryptophanyl-beta-D-glucuronide | cytosol | - | - | -